RNA polymerase in Mycobacterium ulcerans Agy99

Genome GCF_000013925.1 (Actinomycetota); 5 of 16 orthologous groups present.

- RpoB, DNA-directed RNA polymerase, beta subunit/140 kD subunit (COG0085): MUL_RS04200 (WP_011739018.1, 1176 aa)
- RpoC, DNA-directed RNA polymerase, beta' subunit/160 kD subunit (COG0086): MUL_RS04205 (WP_011739019.1, 1316 aa)
- RpoD, DNA-directed RNA polymerase, sigma subunit (sigma70/sigma32) (COG0568): MUL_RS17425 (WP_011741135.1, 501 aa), MUL_RS17465 (WP_011741142.1, 323 aa)
- RpoE, DNA-directed RNA polymerase specialized sigma subunit, sigma24 family (COG1595): MUL_RS04645 (WP_011739094.1, 177 aa), MUL_RS05875 (WP_094987148.1, 381 aa), MUL_RS07290 (WP_071497831.1, 217 aa), MUL_RS13395 (WP_011740503.1, 216 aa), MUL_RS18920 (WP_011741369.1, 299 aa), MUL_RS23415 (WP_011742081.1, 255 aa), MUL_RS26125 (WP_011742517.1, 195 aa)
- RpoZ, DNA-directed RNA polymerase, subunit K/omega (COG1758): MUL_RS09540 (WP_011739885.1, 110 aa)
Not found in this genome: RpoA (COG0202), RpoE (COG3343), RpoEps (COG5503), RpoF (COG1460), RpoN (COG1508), FliA (COG1191), RPB5 (COG2012), RPB7 (COG1095), RPB9 (COG1594), RPB11 (COG1761), RPC10 (COG1996)
